Organism: Cryobacterium frigoriphilum. Proteins placed by automatic annotation (unreviewed entries).

Sub-pathway: 1-deoxy-D-xylulose 5-phosphate from D-glyceraldehyde 3-phosphate and pyruvate
Step 1 of 1: 1-deoxy-D-xylulose-5-phosphate synthase (EC 2.2.1.7). Genes: dxs (E3T55_19170, A0A4R8ZTP6)
  D-glyceraldehyde 3-phosphate + pyruvate + H(+) = 1-deoxy-D-xylulose 5-phosphate + CO2 [RHEA:12605]

Pathway: 1-deoxy-D-xylulose 5-phosphate biosynthesis (metabolic intermediate biosynthesis) in Cryobacterium frigoriphilum.
